A KEGG organism pathway
Organism: Phaeobacter porticola (Prokaryotes > Bacteria > Alphaproteobacteria > Phaeobacter)
The steps and any description are KEGG's general ones. This genome's genes are matched to them by orthology.

[Reactions]
  Daidzin => Daidzein. Daidzin + H2O <=> Daidzein + beta-D-Glucose (R13051, EC 3.2.1.21). Catalysed by beta-glucosidase: bglA (PhaeoP97_02536).
  Genistin => Genistein. Genistin + H2O <=> Genistein + beta-D-Glucose (R13052, EC 3.2.1.21). Catalysed by beta-glucosidase: bglA.
  Isoquercitrin => Quercetin. Isoquercitrin + H2O <=> Quercetin + beta-D-Glucose (R13065, EC 3.2.1.21). Catalysed by beta-glucosidase: bglA.
  Naringenin 7-O-beta-D-glucoside => Naringenin. Naringenin 7-O-beta-D-glucoside + H2O <=> Naringenin + beta-D-Glucose (R13081, EC 3.2.1.21). Catalysed by beta-glucosidase: bglA.

Name of this pathway: Degradation of flavonoids - Phaeobacter porticola
KEGG pathway php00946
Class: Metabolism > Biosynthesis of other secondary metabolites
